Pathway: Nucleotide excision repair - Iamia majanohamensis
KEGG pathway ima03420
Organism: Iamia majanohamensis (Prokaryotes > Bacteria > Actinomycetota > Iamia)
Projected from a reference pathway through KEGG orthologs, so not all of it need apply to this organism.
Class: Genetic Information Processing > Replication and repair

[Genes]
  mfd (PO878_06740): transcription-repair coupling factor [K03723; EC 5.6.2.4]
  uvrA (PO878_10100): excinuclease ABC subunit UvrA [K03701]
  uvrB (PO878_10080): excinuclease ABC subunit UvrB [K03702]
  uvrC (PO878_10125): excinuclease ABC subunit UvrC [K03703]
  PO878_13260: ATP-dependent DNA helicase UvrD2 [K03657; EC 5.6.2.4]
  polA (PO878_10000): DNA polymerase I [K02335; EC 2.7.7.7]
  ligA (PO878_18035): NAD-dependent DNA ligase LigA [K01972; EC 6.5.1.2]
